A6JDK2
Organism: Rattus norvegicus (translated from human by orthology)
Evidence: text mining, prediction, high-throughput screens or automatic expansion of pathway diagrams; not curated as such by hand
Identifier: A6JDK2

Text-mined or predicted regulation:
Transcription factors without a cited paper, each regulates transcription of A6JDK2: A0A8I5ZMQ8, Egr1, Esr1, Ets1, Fos, Foxa1, Gata2, Mitf, Spi1, Tal1, Tfap2c, Tp53, Zfp263 [PAZAR, DoRothEA confidence D]; A6K4S7, A6KC47, Arid2, Batf, Bcl6, Ebf1, Esrra, Hmbox1, Irf1, Klf6, Nr2c2, Nr2f2, Prox1, Rbpj, Runx3, Stat5b, Tcf7, Terf1, Zeb2, Zfp658 [ReMap, DoRothEA confidence D]; E2f4 [HOCOMOCO, JASPAR, PAZAR, DoRothEA confidence C]; Gata3 [HOCOMOCO, PAZAR, DoRothEA confidence C]; Hnf4a [PAZAR, ReMap, DoRothEA confidence B]